Organism: Hordeum vulgare
Source: MapMan bin assignment (PLAZA 5.0)

Genes assigned to this bin (1):
- Horvu_MOREX_6H01G578900

MapMan bin: Cytoskeleton organisation > microfilament network > actin polymerisation > Arp2/3 actin polymerization initiation complex > component ArpC1
Identifier: 20.2.2.1.3
Parent bin: Cytoskeleton organisation > microfilament network > actin polymerisation > Arp2/3 actin polymerization initiation complex
